# Plant reproduction > flowering > autonomous floral-promotion pathway > flowering time factor (LD)

Organism: Arabidopsis thaliana
Source: MapMan bin assignment (MapMan store resource 532)

Genes assigned to this bin (1):
- LD (Homeodomain-like superfamily protein)

Identifier: 28.1.2.6
Parent bin: Plant reproduction > flowering > autonomous floral-promotion pathway
